A KEGG organism pathway
Organism: Sphingomonas suaedae (Prokaryotes > Bacteria > Alphaproteobacteria > Sphingomonas)
Derived from the reference map by orthology, which does not show that the pathway is active here.

Genes:
* secY (FPZ54_01235): preprotein translocase subunit SecY [K03076]
* secE (FPZ54_07765): preprotein translocase subunit SecE [K03073]
* secG (FPZ54_04090): preprotein translocase subunit SecG [K03075]
* secD (FPZ54_06575): protein translocase subunit SecD [K03072]
* secF (FPZ54_06570): protein translocase subunit SecF [K03074]
* yajC (FPZ54_06580): preprotein translocase subunit YajC [K03210]
* yidC (FPZ54_07140): membrane protein insertase YidC [K03217]
* secA (FPZ54_00145): preprotein translocase subunit SecA [K03070; EC 7.4.2.8]
* secB (FPZ54_07190): protein-export chaperone SecB [K03071]
* FPZ54_03160: signal recognition particle protein [K03106; EC 3.6.5.4]
* ffs (FPZ54_01355): signal recognition particle sRNA small type [K01983]
* ftsY (FPZ54_03140): signal recognition particle-docking protein FtsY [K03110]
* FPZ54_07445: twin-arginine translocase TatA/TatE family subunit [K03116]
* tatB (FPZ54_07440): twin-arginine translocase subunit TatB [K03117]
* tatC (FPZ54_07435): twin-arginine translocase subunit TatC [K03118]
* lepB (FPZ54_12965): signal peptidase I [K03100; EC 3.4.21.89]
* lepB (FPZ54_15200): signal peptidase I [K03100; EC 3.4.21.89]
* lspA (FPZ54_18110): signal peptidase II [K03101; EC 3.4.23.36]

This pathway is Protein export - Sphingomonas suaedae.
KEGG pathway ssua03060
Class: Genetic Information Processing > Folding, sorting and degradation
